Chlamydia trachomatis SQ24
==========================

Carbohydrate-active enzymes of this genome, by CAZy family (locus or protein name [GenBank protein]).
Taxonomy ID: 813
Lineage: cellular organisms; Bacteria; Pseudomonadati; PVC group; Chlamydiota; Chlamydiia; Chlamydiales; Chlamydiaceae; Chlamydia/Chlamydophila group; Chlamydia
Glycoside Hydrolases (GH) in 4 proteins; GlycosylTransferases (GT) in 8 proteins; Carbohydrate Esterases (CE) in 1 proteins; Carbohydrate-Binding Modules (CBM) in 4 proteins

GH77
  BKC03_00460 [ATW08977.1]
GH171
  BKC03_03300 [ATW09468.1]
GT5
  BKC03_04385 [ATW09651.1]
GT19
  BKC03_02225 [ATW09283.1]
GT28
  BKC03_04190 [ATW09618.1]
GT30
  BKC03_01130 [ATW09089.1]
GT35
  BKC03_01345 [ATW09128.1]
GT44
  BKC03_00865 (fragment) [ATW09048.1]
GT119
  BKC03_04185 [ATW09617.1]
  BKC03_03965 [ATW09584.1]
CE11
  BKC03_02905 [ATW09400.1]
CBM48+GH13
  BKC03_04775 [ATW09719.1]
  BKC03_00230 [ATW09730.1]
CBM50
  BKC03_03275 [ATW09464.1]
CBM50+CBM50
  BKC03_04180 [ATW09616.1]